L-isoleucine biosynthesis in Neoundibacterium piscinae

Class: Amino-acid biosynthesis. Proteins placed by automatic annotation (unreviewed entries).

Sub-pathway: 2-oxobutanoate from L-threonine
Step 1 of 1: threonine ammonia-lyase (EC 4.3.1.19). Genes: ilvA (EJG51_015050, A0A6M4A6Z2)
  L-threonine = 2-oxobutanoate + NH4(+) [RHEA:22108]

Sub-pathway: L-isoleucine from 2-oxobutanoate
Step 1 of 4: acetolactate synthase (EC 2.2.1.6). Genes: ilvN (EJG51_003865, A0A6M4A2G7), EJG51_003870 (A0A6M4A517)
  2 pyruvate + H(+) = (2S)-2-acetolactate + CO2 [RHEA:25249]
Step 2 of 4: ketol-acid reductoisomerase (NADP(+)) (EC 1.1.1.86); ketol-acid reductoisomerase [NAD(P)(+)] (EC 1.1.1.383). Genes: ilvC (EJG51_003860, A0A6M4A3J6)
  (2R)-2,3-dihydroxy-3-methylbutanoate + NADP(+) = (2S)-2-acetolactate + NADPH + H(+) [RHEA:22068]
  (2R,3R)-2,3-dihydroxy-3-methylpentanoate + NADP(+) = (S)-2-ethyl-2-hydroxy-3-oxobutanoate + NADPH + H(+) [RHEA:13493]
Step 3 of 4: dihydroxy-acid dehydratase (EC 4.2.1.9). Genes: ilvD (EJG51_007395, A0A6M4A3E8)
  (2R)-2,3-dihydroxy-3-methylbutanoate = 3-methyl-2-oxobutanoate + H2O [RHEA:24809]
  (2R,3R)-2,3-dihydroxy-3-methylpentanoate = (S)-3-methyl-2-oxopentanoate + H2O [RHEA:27694]
